EMBL GEMs Wenzhouxiangella marina KCTC 42284: Amino Acid Metabolism
Organism: Wenzhouxiangella marina KCTC 42284
3 reactions and 2 genes.
The model file names no subsystems; reactions are grouped by the subsystem or pathway that their identifiers have in BiGG, VMH, KEGG or MetaCyc, so a group may be only a fragment of its pathway.

1. L-alanine dehydrogenase (ALAD_L), EC 1.4.1.1
   L-Alanine + H2O + NAD+ → H+ + NADH + Ammonium + Pyruvate  (cytosol)
   Genes: WP_049725425.1

2. Ornithine transacetylase (ORNTAC), EC 2.3.1.35
   N2-Acetyl-L-ornithine + L-Glutamate ⇌ N-Acetyl-L-glutamate + Ornithine  (cytosol)
   Genes: WP_049725466.1

3. Phosphoserine:homoserine phosphotransferase (STPT1)
   L-Homoserine + O-Phospho-L-serine → O-Phospho-L-homoserine + L-Serine  (cytosol)

Genes: WP_049725425.1, WP_049725466.1